Polypeptide chain elongation in Rohdeia mirabilis

Class: Protein biosynthesis. Proteins placed by automatic annotation (unreviewed entries).

Other members. Genes: efp_1 (Pla163_10750, A0A518CXM9), efp_2 (Pla163_20570, A0A518D0D8)
